Pathway: Nicotinate and nicotinamide metabolism - Photorhabdus akhurstii
KEGG pathway pakh00760
Organism: Photorhabdus akhurstii (Prokaryotes > Bacteria > Enterobacteria > Photorhabdus)
Genes are placed on KEGG's reference pathway by orthology. The organism may not use every step.
Class: Metabolism > Metabolism of cofactors and vitamins

## NAD biosynthesis, aspartate => quinolinate => NAD (module M00115, complete in this genome)
(1) L-Aspartate => Iminoaspartate. L-Aspartate + Oxygen <=> Iminoaspartate + Hydrogen peroxide (R00481, EC 1.4.3.16). Catalysed by L-aspartate oxidase: B0X70_17225.
(2) Iminoaspartate => Quinolinate. Quinolinate + 2 H2O + Orthophosphate <=> Iminoaspartate + Glycerone phosphate (R04292, EC 2.5.1.72). Catalysed by quinolinate synthase: B0X70_07645.
(3) Quinolinate => Nicotinate D-ribonucleotide. Nicotinate D-ribonucleotide + Diphosphate + CO2 <=> Quinolinate + 5-Phospho-alpha-D-ribose 1-diphosphate (R03348, EC 2.4.2.19). Catalysed by nicotinate-nucleotide pyrophosphorylase (carboxylating): B0X70_18325.
(4) Nicotinate D-ribonucleotide <=> Deamino-NAD+. ATP + Nicotinate D-ribonucleotide <=> Diphosphate + Deamino-NAD+ (R03005, EC 2.7.7.1, 2.7.7.18). Catalysed by nicotinate-nucleotide adenylyltransferase: B0X70_06620; HTH-type transcriptional regulator, transcriptional repressor of NAD biosynthesis genes: B0X70_03290.
(5) Deamino-NAD+ => NAD+. ATP + Deamino-NAD+ + L-Glutamine + H2O <=> AMP + Diphosphate + NAD+ + L-Glutamate (R00257, EC 6.3.5.1). Catalysed by NAD+ synthase (glutamine-hydrolysing): B0X70_17065.

## Further reactions
Succinate semialdehyde => Succinate. Succinate semialdehyde + NAD+ + H2O <=> Succinate + NADH + H+ (R00713, EC 1.2.1.16). Catalysed by succinate-semialdehyde dehydrogenase / glutarate-semialdehyde dehydrogenase: gabD (B0X70_05350).
Succinate semialdehyde => Succinate. Succinate semialdehyde + NADP+ + H2O <=> Succinate + NADPH + H+ (R00714, EC 1.2.1.16, 1.2.1.79). Catalysed by succinate-semialdehyde dehydrogenase / glutarate-semialdehyde dehydrogenase: gabD.
Nicotinate D-ribonucleotide <=> Nicotinate. Nicotinate D-ribonucleotide + Diphosphate + ADP + Orthophosphate <=> Nicotinate + 5-Phospho-alpha-D-ribose 1-diphosphate + ATP + H2O + H+ (R01724, EC 6.3.4.21). Catalysed by nicotinate phosphoribosyltransferase: B0X70_08985.
Nicotinate D-ribonucleotide => Nicotinate D-ribonucleoside. Nicotinate D-ribonucleotide + H2O <=> Nicotinate D-ribonucleoside + Orthophosphate (R03346, EC 3.1.3.5). Catalysed by 5'-nucleotidase: B0X70_08130; 5'/3'-nucleotidase: B0X70_04085; 5'-nucleotidase / UDP-sugar diphosphatase: ushA (B0X70_19065).
Nicotinate D-ribonucleoside <=> Nicotinate. Nicotinate D-ribonucleoside + Orthophosphate <=> Nicotinate + alpha-D-Ribose 1-phosphate + H+ (R02295, EC 2.4.2.1). Catalysed by purine-nucleoside phosphorylase: B0X70_03140.
Deamino-NAD+ => Nicotinate D-ribonucleotide. Deamino-NAD+ + H2O <=> AMP + Nicotinate D-ribonucleotide (R03004, EC 3.6.1.22, 3.6.1.9). Catalysed by NAD+ diphosphatase: nudC (B0X70_02335); nucleoside triphosphate diphosphatase: B0X70_04905.
Nicotinamide => Nicotinate. Nicotinamide + H2O <=> Nicotinate + Ammonia (R01268, EC 3.5.1.19). Catalysed by nicotinamidase/pyrazinamidase: B0X70_12965.
NAD+ => Nicotinamide D-ribonucleotide. NAD+ + H2O <=> AMP + Nicotinamide D-ribonucleotide (R00103, EC 3.6.1.22, 3.6.1.9). Catalysed by NAD+ diphosphatase: nudC; nucleoside triphosphate diphosphatase: B0X70_04905.
Nicotinamide D-ribonucleotide <=> NAD+. ATP + Nicotinamide D-ribonucleotide <=> Diphosphate + NAD+ (R00137, EC 2.7.7.1, 2.7.7.18). Catalysed by nicotinate-nucleotide adenylyltransferase: B0X70_06620; HTH-type transcriptional regulator, transcriptional repressor of NAD biosynthesis genes: B0X70_03290.
NAD+ => NADP+. ATP + NAD+ <=> ADP + NADP+ (R00104, EC 2.7.1.23). Catalysed by NAD+ kinase: ppnK (B0X70_17265).
NAD+ <=> NADP+. NADPH + NAD+ <=> NADP+ + NADH (R00112, EC 1.6.1.1). Catalysed by NAD(P) transhydrogenase: B0X70_24040.
NAD+ => Nicotinamide. NAD+ + Histone N6-acetyl-L-lysine + H2O <=> Nicotinamide + Histone-L-lysine + O-Acetyl-ADP-ribose + H+ (R10633, EC 2.3.1.286). Catalysed by NAD-dependent protein deacetylase/lipoamidase: B0X70_14330.
NAD+ => Nicotinamide. NAD+ + Protein N6-acetyl-L-lysine + H2O <=> Nicotinamide + Protein lysine + O-Acetyl-ADP-ribose + H+ (R10634, EC 2.3.1.286). Catalysed by NAD-dependent protein deacetylase/lipoamidase: B0X70_14330.
NAD+ <=> NADP+. NADPH + NAD+ + H+ <=> NADP+ + NADH + H+ (R13176, EC 7.1.1.1). Catalysed by proton-translocating NAD(P)+ transhydrogenase subunit alpha: B0X70_11270; proton-translocating NAD(P)+ transhydrogenase subunit beta: B0X70_11275.
Nicotinamide D-ribonucleotide => Nicotinate D-ribonucleotide. Nicotinamide D-ribonucleotide + H2O <=> Nicotinate D-ribonucleotide + Ammonia (R02322, EC 3.5.1.42). Catalysed by nicotinamide-nucleotide amidase: B0X70_06315.
Nicotinamide D-ribonucleotide => Nicotinamide-beta-riboside. Nicotinamide D-ribonucleotide + H2O <=> Nicotinamide-beta-riboside + Orthophosphate (R02323, EC 3.1.3.5). Catalysed by 5'-nucleotidase: B0X70_08130; 5'/3'-nucleotidase: B0X70_04085; 5'-nucleotidase / UDP-sugar diphosphatase: ushA.
Nicotinamide-beta-riboside <=> Nicotinamide. Nicotinamide-beta-riboside + Orthophosphate <=> Nicotinamide + alpha-D-Ribose 1-phosphate (R02294, EC 2.4.2.1). Catalysed by purine-nucleoside phosphorylase: B0X70_03140.
Nicotinamide-beta-riboside => Nicotinamide D-ribonucleotide. ATP + Nicotinamide-beta-riboside <=> ADP + Nicotinamide D-ribonucleotide (R02324, EC 2.7.1.22). Catalysed by HTH-type transcriptional regulator, transcriptional repressor of NAD biosynthesis genes: B0X70_03290.

## Modules complete in this genome
NAD biosynthesis, aspartate => quinolinate => NAD (M00115)
